MapMan bin: Protein modification > phosphorylation > TKL protein kinase superfamily > LRR-VIII protein kinase families
Species: Salvia bowleyana
Database: MapMan bin assignment (PLAZA 5.0)
Identifier: 18.4.1.8
Parent bin: Protein modification > phosphorylation > TKL protein kinase superfamily
Child terms with annotated genes: Protein modification > phosphorylation > TKL protein kinase superfamily > LRR-VIII protein kinase families > protein kinase (LRR-VIII-1) (4); Protein modification > phosphorylation > TKL protein kinase superfamily > LRR-VIII protein kinase families > protein kinase (LRR-VIII-2) (10)

Protein modification > phosphorylation > TKL protein kinase superfamily > LRR-VIII protein kinase families > protein kinase (LRR-VIII-1) (4):
SalBow1G7553 SalBow2G2884 SalBow5G1989 SalBow5G5507

Protein modification > phosphorylation > TKL protein kinase superfamily > LRR-VIII protein kinase families > protein kinase (LRR-VIII-2) (10):
SalBow5G0857, SalBow5G1041, SalBow7G1080, SalBow7G1540, SalBow8G0050, SalBow8G1032, SalBow8G2115, SalBow8G2370, SalBow8G4200, SalBow8G5393
